Glutathione metabolism in Lederbergia galactosidilytica

Class: Sulfur metabolism. Proteins placed by automatic annotation (unreviewed entries).

Member: glutathione gamma-glutamate hydrolase (EC 3.4.19.13); gamma-glutamyltransferase (EC 2.3.2.2). Genes: ABB05_15970 (A0A177ZLC5)
  glutathione + H2O = L-cysteinylglycine + L-glutamate [RHEA:28807]
  an S-substituted glutathione + H2O = an S-substituted L-cysteinylglycine + L-glutamate [RHEA:59468]
  an N-terminal (5-L-glutamyl)-[peptide] + an alpha-amino acid = 5-L-glutamyl amino acid + an N-terminal L-alpha-aminoacyl-[peptide] [RHEA:23904]
